Pyrimidine biosynthesis in Phytohabitans flavus NBRC 107702

Genome GCF_011764545.1 (Actinomycetota); 6 of 10 orthologous groups present.

- AllB, Dihydroorotase (COG0044; EC 3.5.2.3): Pflav_RS08900 (WP_173035276.1, 466 aa), Pflav_RS23920 (WP_197938719.1, 430 aa)
  (S)-dihydroorotate + H2O = N-carbamoyl-L-aspartate + H(+)
- PyrD, Dihydroorotate dehydrogenase (COG0167; EC 1.3.5.2): Pflav_RS03185 (WP_173033614.1, 344 aa)
  (S)-dihydroorotate + a quinone = orotate + a quinol
- PyrE, Orotate phosphoribosyltransferase (COG0461; EC 2.4.2.10): Pflav_RS32565 (WP_173040618.1, 177 aa)
  orotidine 5'-phosphate + diphosphate = orotate + 5-phospho-alpha-D-ribose 1-diphosphate
- Adk, Adenylate kinase (COG0563; EC 2.7.4.3): Pflav_RS07620 (WP_232071051.1, 164 aa), Pflav_RS34165 (WP_173040862.1, 210 aa), Pflav_RS36810 (WP_173041258.1, 217 aa)
  AMP + ATP = 2 ADP
- Ndk, Nucleoside diphosphate kinase (COG0105; EC 2.7.4.6): Pflav_RS27425 (WP_173039337.1, 141 aa)
  (1) a ribonucleoside 5'-diphosphate + ATP = a ribonucleoside 5'-triphosphate + ADP. (2) a 2'-deoxyribonucleoside 5'-diphosphate + ATP = a 2'-deoxyribonucleoside 5'-triphosphate + ADP
- PyrG, CTP synthase (UTP-ammonia lyase) (COG0504; EC 6.3.4.2): Pflav_RS03970 (WP_232070969.1, 590 aa), Pflav_RS36135 (WP_197938828.1, 230 aa)
  UTP + L-glutamine + ATP + H2O = CTP + L-glutamate + ADP + phosphate + 2 H(+)
Not found in this genome: PyrB (COG0540), PyrC (COG0418), PyrF (COG0284), PyrH (COG0528)
